Lipoprotein biosynthesis (signal peptide cleavage) in Baumannia cicadellinicola str. Hc (Homalodisca coagulata)

Class: Protein modification. Proteins placed by automatic annotation (unreviewed entries).

Other members. Genes: lspA (BCI_0557, Q1LSS8)
